# Streptococcus mutans NBRC 13955

Carbohydrate-active enzymes of this genome, by CAZy family (locus or protein name [GenBank protein]).
Taxonomy ID: 1309
Lineage: cellular organisms; Bacteria; Bacillati; Bacillota; Bacilli; Lactobacillales; Streptococcaceae; Streptococcus
Glycoside Hydrolases (GH) in 27 proteins; GlycosylTransferases (GT) in 20 proteins; Carbohydrate Esterases (CE) in 2 proteins; Carbohydrate-Binding Modules (CBM) in 6 proteins

GH1
  SM3g_10640 (BglA) [BBK80309.1]
  SM3g_06300 (LacG) [BBK79875.1]
  SM3g_09650 (AscB) [BBK80210.1]
  SM3g_05230 (BgL) [BBK79768.1]
GH8
  SM3g_06800 [BBK79925.1]
GH13
  SM3g_11500 (GtfA) [BBK80395.1]
  SM3g_17790 (TreA) [BBK81024.1]
  SM3g_11480 (DexB) [BBK80393.1]
  SM3g_05330 (AmyA) [BBK79778.1]
GH23
  SM3g_09840 [BBK80229.1]
GH25
  SM3g_13000 [BBK80545.1]
  SM3g_13160 [BBK80561.1]
GH31
  SM3g_00880 [BBK79333.1]
GH32
  SM3g_03220 (ScrB) [BBK79567.1]
  SM3g_00670 (FruB) [BBK79312.1]
GH36
  SM3g_11540 (AgA) [BBK80399.1]
GH66
  SM3g_17830 (DexA) [BBK81028.1]
GH68
  SM3g_17710 (FtF) [BBK81016.1]
GH70
  SM3g_10450 (GtfC) [BBK80290.1]
  SM3g_11290 (GtfD) [BBK80374.1]
  SM3g_10460 (GtfB) [BBK80291.1]
GH73
  SM3g_00650 [BBK79310.1]
GH77
  SM3g_05600 (MalQ) [BBK79805.1]
GHnc
  SM3g_18860 [BBK81131.1]
GT1
  SM3g_03450 (fragment) [BBK79590.1]
GT2
  SM3g_11980 [BBK80443.1]
  SM3g_12050 (RgpB) [BBK80450.1]
  SM3g_12020 (RgpE) [BBK80447.1]
  SM3g_06790 [BBK79924.1]
  SM3g_18200 (CsbB) (fragment) [BBK81065.1]
  SM3g_11970 [BBK80442.1]
GT4
  SM3g_12060 (RgpA) [BBK80451.1]
  SM3g_05340 (fragment) [BBK79779.1]
  SM3g_05350 [BBK79780.1]
GT5
  SM3g_05850 (GlgA) [BBK79830.1]
GT8
  SM3g_10220 [BBK80267.1]
GT28
  SM3g_14390 (MurG) [BBK80684.1]
GT35
  SM3g_05860 (PhsG) [BBK79831.1]
  SM3g_05610 (GlgP) [BBK79806.1]
GT51
  SM3g_15200 (Pbp1A) [BBK80765.1]
  SM3g_02420 (Pbp2A) [BBK79487.1]
  SM3g_02050 (Pbp1B) [BBK79450.1]
GT119
  SM3g_12960 (FtsW) [BBK80541.1]
  SM3g_08100 [BBK80055.1]
CE4
  SM3g_13800 [BBK80625.1]
CE9
  SM3g_15460 [BBK80791.1]
CBM48+GH13
  SM3g_05820 (GlgB) [BBK79827.1]
  SM3g_05810 (PulA) [BBK79826.1]
CBM50
  SM3g_12500 [BBK80495.1]
  SM3g_18870 [BBK81132.1]
  SM3g_16120 [BBK80857.1]
CBM66+GH32+CBM66
  SM3g_00660 (FruA) [BBK79311.1]